A KEGG organism pathway
Organism: Leptospira interrogans serovar Copenhageni (Prokaryotes > Bacteria > Spirochaetota > Leptospira)
Genes are placed on KEGG's reference pathway by orthology. The organism may not use every step.

## Reactions
- beta-Alanine => Pantothenate. ATP + (R)-Pantoate + beta-Alanine <=> AMP + Diphosphate + Pantothenate (R02473, EC 6.3.2.1). Catalysed by pantoate--beta-alanine ligase: panC (LIC_11454).
- L-Aspartate => beta-Alanine. L-Aspartate <=> beta-Alanine + CO2 (R00489, EC 4.1.1.11). Catalysed by aspartate 1-decarboxylase: panD (LIC_12074).
- 3-Aminopropanal => beta-Alanine. 3-Aminopropanal + NAD+ + H2O <=> beta-Alanine + NADH + H+ (R00904, EC 1.2.1.3). Catalysed by aldehyde dehydrogenase (NAD+): alkH (LIC_12761).
- 4-Aminobutyraldehyde => 4-Aminobutanoate. 4-Aminobutyraldehyde + NAD+ + H2O <=> 4-Aminobutanoate + NADH + H+ (R02549, EC 1.2.1.3). Catalysed by aldehyde dehydrogenase (NAD+): alkH.

## Compounds on the reference map, across all species
Acetyl-CoA; L-Aspartate; Malonyl-CoA; beta-Alanine; Propanoyl-CoA; Uracil; L-Histidine; 3-Oxopropanoate; Spermidine; 4-Aminobutanoate; Malonate; Carnosine; 5,6-Dihydrouracil; 4-Aminobutyraldehyde; Spermine; Propynoate; Pantothenate; Propenoyl-CoA; 1,3-Diaminopropane; 3-Hydroxypropanoate; N-Acetyl-beta-alanine; beta-Alanyl-N(pi)-methyl-L-histidine; beta-Alanyl-CoA; 3-Ureidopropionate; D-4'-Phosphopantothenate; Quinolinate; beta-Alanyl-L-arginine; beta-Alanyl-L-lysine; 3-Aminopropanal; 3-Hydroxypropionyl-CoA; beta-Nitropropanoate; 3-Aminopropiononitrile

This pathway is beta-Alanine metabolism - Leptospira interrogans serovar Copenhageni.
KEGG pathway lic00410
Class: Metabolism > Metabolism of other amino acids

## Related pathways
- Fatty acid biosynthesis; Pyrimidine metabolism; Alanine, aspartate and glutamate metabolism; Arginine and proline metabolism; Cyanoamino acid metabolism; Propanoate metabolism; Pantothenate and CoA biosynthesis
